Organism: Cyanidioschyzon merolae
Source: MapMan bin assignment (Mercator4 X4, Ensembl Plants 39)

P-protein dehydrogenase component (1):
CYME_CMR282C

T-protein aminomethyltransferase component (1):
- CYME_CMG086C (aminomethyltransferase)

L-protein dihydrolipoyl dehydrogenase component (1):
- CYME_CMM299C (dihydrolipoamide dehydrogenase)

H-protein lipoamide-containing component (1):
CYME_CMF098C

MapMan bin: Photosynthesis > photorespiration > glycine cleavage system
Identifier: 1.3.4
Parent bin: Photosynthesis > photorespiration
Child terms with annotated genes: Photosynthesis > photorespiration > glycine cleavage system > P-protein glycine dehydrogenase component (1); Photosynthesis > photorespiration > glycine cleavage system > T-protein aminomethyltransferase component (1); Photosynthesis > photorespiration > glycine cleavage system > L-protein dihydrolipoyl dehydrogenase component (1); Photosynthesis > photorespiration > glycine cleavage system > H-protein lipoamide-containing component (1)
